One subsystem of 10090 (GEMsforTrophicLevels), a genome-scale metabolic model of Mus musculus: 93 reactions and 108 genes.

reaction | equation | compartment | EC | gene rule | PMID
HMR_7654 | 5-pp-inspP5 + H2O => H+ + myo-inositol-hexakisphosphate + Pi | nucleus | 2.7.4.21 | Ip6k3 or Ip6k1 or Ip6k2 or Ppip5k1 or Ppip5k2 | -
HMR_8800 | 1D-myo-inositol-1,3,4,6-tetrakisphosphate + ATP => 1D-myo-inositol-1,3,4,5,6-pentakisphosphate + ADP + H+ | nucleus | 2.7.1.151 | Ipmk | -
HMR_8836 | 1D-myo-inositol-bisdiphosphate-tetrakisphosphate + 2 H2O => 1D-myo-inositol-1,3,4,5,6-pentakisphosphate + H+ + Pi + PPi | nucleus | 2.7.4.21 | Ip6k3 or Ip6k1 or Ip6k2 or Ppip5k1 or Ppip5k2 | -
Phosphatidylinositol 4-Phosphate 3-Kinase, Endoplasmic Reticulum | ATP + 1-phosphatidyl-1D-myo-inositol-4-phosphate => ADP + H+ + 1-phosphatidyl-1D-myo-inositol-3,4-bisphosphate | endoplasmic reticulum | 2.7.1.68 | Pik3c2b | 9830063
HMR_0663 | H2O + PI pool => 1,2-diacylglycerol-LD-PI pool + H+ + inositol-1-phosphate | cytosol | 3.1.4.11 | Plcd1 or Plcg1 or Plcd3 or Plcb3 or Plce1 or Plcd4 or Plch2 or Plcz1 or Plcg2 or Plch1 or Plcl1 or Plcl2 or Plcb4 or Plcb2 or Plcb1 or Plcxd2 | 11509606, 7356635
HMR_4308 | inositol-1-phosphate => glucose-6-phosphate | cytosol | 5.5.1.4 | Isyna1 | 12941308
HMR_6572 | glucose-6-phosphate => 1D-myo-inositol-3-phosphate | cytosol | 5.5.1.4 | Isyna1 | -
HMR_6571 | 1D-myo-inositol-3-phosphate + H2O => inositol + Pi | cytosol | 3.1.3.25 | Impa2 or Impa1 or Bpnt2 | -
HMR_6539 | inositol + O2 => glucuronate + H+ + H2O | cytosol | 1.13.99.1 | Miox | 15504367, 2226462, 6822903
HMR_6540 | H2O + inositol-1-phosphate => inositol + Pi | cytosol | 3.1.3.25 | Impa2 or Impa1 or Bpnt2 | 1319157, 2829849, 2906139, 2999094
HMR_6542 | ATP + PI pool => 1-phosphatidyl-1D-myo-inositol-3-phosphate + ADP + H+ | cytosol | 2.7.1.137 | Pik3c3 | -
HMR_6543 | 1-phosphatidyl-1D-myo-inositol-3-phosphate + H2O => PI pool + Pi | cytosol | 3.1.3.64 | Mtm1 or Mtmr12 | 7556092
HMR_6546 | ATP + PI pool => 1-phosphatidyl-1D-myo-inositol-4-phosphate + ADP + H+ | cytosol | 2.7.1.67 | Pi4k2a or Pi4k2b or Pi4kb or Pi4ka | 7556092
HMR_6547 | 1-phosphatidyl-1D-myo-inositol-4-phosphate + H2O => PI pool + Pi | cytosol | 3.1.3.- | Mtmr1 or Nt5c or Sgpp1 or Mtmr6 or Sacm1l or Pmpca or Dusp11 or Mtmr14 or Mtmr2 or Nt5m or Inppl1 or Sgpp2 or Plppr5 or Ctdspl2 or Ptprq or Phpt1 or Tns2 or Ptpdc1 or Fig4 or Mtmr7 or Plpp6 or Inpp5f or Plpp7 or ENSMUSG00000054027 or ENSMUSG00000112743 | 7556092
HMR_6579 | ATP + PI pool => 1-phosphatidyl-1D-myo-inositol-5-phosphate + ADP + H+ | cytosol | 2.7.1.68 | Pip5k1b or Pip5k1a or Pip5k1c or Pip5kl1 | 9211928, 10231032, 11493657, 10358929
HMR_6554 | 1-phosphatidyl-1D-myo-inositol-5-phosphate + ATP => ADP + H+ + phosphatidylinositol-4,5-bisphosphate | cytosol | 2.7.1.149 | Pip4k2b or Pip4k2c or Pip4k2a | 9356448, 7567999, 11756679, 9295334, 7556092
HMR_6552 | H2O + phosphatidylinositol-4,5-bisphosphate => 1-phosphatidyl-1D-myo-inositol-4-phosphate + Pi | cytosol | 3.1.3.36 | Ocrl or Synj1 or Synj2 or Inpp5e or Inpp5b | -
HMR_6548 | 1-phosphatidyl-1D-myo-inositol-4-phosphate + ATP => 1-phosphatidyl-1D-myo-inositol-3,4-bisphosphate + ADP + H+ | cytosol | 2.7.1.154 | (Pik3c2b and Pik3c2a) or Pik3r5 or Pik3c2g | -
1-Phosphatidyl-1D-Myo-Inositol-3, 4-Bisphosphate 4-Phosphohydrolase | 1-phosphatidyl-1D-myo-inositol-3,4-bisphosphate + H2O => 1-phosphatidyl-1D-myo-inositol-3-phosphate + Pi | cytosol | 3.1.3.66 | Inpp4a or Inpp4b | -
HMR_6544 | 1-phosphatidyl-1D-myo-inositol-3-phosphate + ATP => 1-phosphatidyl-myo-inositol-3,5-bisphosphate + ADP + H+ | cytosol | 2.7.1.150 | Pikfyve | 9211928, 10231032, 11493657, 10358929
HMR 6545 | 1-phosphatidyl-myo-inositol-3,5-bisphosphate + H2O => 1-phosphatidyl-1D-myo-inositol-3-phosphate + Pi | cytosol | 3.1.3.- | Mtmr1 or Nt5c or Sgpp1 or Mtmr6 or Sacm1l or Pmpca or Dusp11 or Mtmr14 or Asb12 or Mtmr2 or Nt5m or Inppl1 or Sgpp2 or Plppr5 or Ctdspl2 or Ptprq or Phpt1 or Tns2 or Ptpdc1 or Fig4 or Mtmr7 or Plpp6 or Inpp5f or Plpp7 or ENSMUSG00000054027 or ENSMUSG00000112743 | -
HMR_8813 | 1-phosphatidyl-1D-myo-inositol-3-phosphate + ATP => 1-phosphatidyl-1D-myo-inositol-3,4-bisphosphate + ADP + H+ | cytosol | 2.7.1.68 | Pip5k1b or Pip5k1a or Pip5k1c or Pip5kl1 | -
Phosphatidylinositol-3, 4, 5-Trisphosphate 3-Phosphatase | 1-phosphatidyl-1D-myo-inositol-3,4-bisphosphate + H2O => 1-phosphatidyl-1D-myo-inositol-4-phosphate + Pi | cytosol | 3.1.3.67 | Pten or Tpte | -
HMR_6551 | 1-phosphatidyl-1D-myo-inositol-4-phosphate + ATP => ADP + H+ + phosphatidylinositol-4,5-bisphosphate | cytosol | 2.7.1.68 | Pip5k1b or Pip5k1a or Pip5k1c or Pip5kl1 | -
HMR_6553 | H2O + phosphatidylinositol-4,5-bisphosphate => 1-phosphatidyl-1D-myo-inositol-5-phosphate + Pi | cytosol | 3.1.3.78 | Pip4p2 or Pip4p1 | -
Phosphatidylinositol-3, 4, 5-Trisphosphate 3-Phosphatase | 1-phosphatidyl-1D-myo-inositol-5-phosphate + H2O => PI pool + Pi | cytosol | 3.1.3.67 | Pten or Tpte | 7556092, 9367831
HMR_6587 | 1-phosphatidyl-1D-myo-inositol-5-phosphate + ATP => 1-phosphatidyl-myo-inositol-3,5-bisphosphate + ADP + H+ | cytosol | 2.7.1.137 | Pik3c3 | 9211928, 9043658, 11493657, 10358929
HMR_8824 | 1-phosphatidyl-1D-myo-inositol-5-phosphate + ATP => ADP + H+ + phosphatidylinositol-3,5-bisphosphate | cytosol | 2.7.1.137 | Pik3c3 | -
HMR_6591 | H2O + phosphatidylinositol-3,5-bisphosphate => 1-phosphatidyl-1D-myo-inositol-5-phosphate + Pi | cytosol | 3.1.3.- | Mtmr1 or Nt5c or Sgpp1 or Mtmr6 or Sacm1l or Pmpca or Dusp11 or Mtmr14 or Mtmr2 or Nt5m or Inppl1 or Sgpp2 or Plppr5 or Ctdspl2 or Ptprq or Phpt1 or Tns2 or Ptpdc1 or Fig4 or Mtmr7 or Plpp6 or Inpp5f or Plpp7 or ENSMUSG00000054027 or ENSMUSG00000112743 | 7556092
1-Phosphatidylinositol-4-Phosphate 5-Kinase | ATP + phosphatidylinositol-3,5-bisphosphate => ADP + H+ + phosphatidylinositol-3,4,5-trisphosphate | cytosol | 2.7.1.68 | Pip5k1b or Pip5k1a or Pip5k1c or Pip5kl1 | 9211928, 10231032, 11493657, 10358929
HMR_6556 | H2O + phosphatidylinositol-3,4,5-trisphosphate => phosphatidylinositol-4,5-bisphosphate + Pi | cytosol | 3.1.3.67 | Pten or Tpte | -
HMR_6555 | ATP + phosphatidylinositol-4,5-bisphosphate => ADP + H+ + phosphatidylinositol-3,4,5-trisphosphate | cytosol | 2.7.1.153 | (Pik3ca and Pik3r1) or Pik3cg or Pik3r5 or ENSMUSG00000028698 or Pik3r2 or Pik3cb or Pik3cd or Pik3r6 or Hcst or ENSMUSG00000111410 | -
HMR_6557 | H2O + phosphatidylinositol-3,4,5-trisphosphate => 1-phosphatidyl-1D-myo-inositol-3,4-bisphosphate + Pi | cytosol | 3.1.3.- | Mtmr1 or Nt5c or Sgpp1 or Mtmr6 or Sacm1l or Pmpca or Dusp11 or Mtmr14 or Asb12 or Mtmr2 or Nt5m or Inppl1 or Sgpp2 or Plppr5 or Ctdspl2 or Ptprq or Phpt1 or Tns2 or Ptpdc1 or Fig4 or Mtmr7 or Plpp6 or Inpp5f or Plpp7 or ENSMUSG00000054027 or ENSMUSG00000112743 | 7556092
HMR_6592 | 1-phosphatidyl-1D-myo-inositol-3,4-bisphosphate + ATP => ADP + H+ + phosphatidylinositol-3,4,5-trisphosphate | cytosol | 2.7.1.68 | Pip5k1b or Pip5k1a or Pip5k1c or Pip5kl1 | 9211928, 10231032, 11493657, 10358929
Phosphatidylinositol-3, 4, 5-Trisphosphate 3-Phosphatase | H2O + phosphatidylinositol-3,4,5-trisphosphate => phosphatidylinositol-3,5-bisphosphate + Pi | cytosol | 3.1.3.67 | Pten or Tpte | 7556092
HMR_6559 | H2O + phosphatidylinositol-4,5-bisphosphate => 1,2-diacylglycerol-LD-PI pool + D-myo-inositol-1,4,5-trisphosphate + H+ | cytosol | 3.1.4.11 | Plcd1 or Plcg1 or Plcd3 or Plcb3 or Plce1 or Plcd4 or Plch2 or Plcz1 or Plcg2 or Plch1 or Plcl1 or Plcl2 or Plcb4 or Plcb2 or Plcb1 or Plcxd2 | -
HMR_6560 | D-myo-inositol-1,4,5-trisphosphate + H2O => 1D-myo-inositol-1,4-bisphosphate + Pi | cytosol | 3.1.3.56 | Inpp5k or Inpp5a or Inpp5j | -
HMR_6561 | 1D-myo-inositol-1,4-bisphosphate + H2O => 1D-myo-inositol-4-phosphate + Pi | cytosol | 3.1.3.57 | Inpp1 | -
HMR_6562 | 1D-myo-inositol-4-phosphate + H2O => inositol + Pi | cytosol | 3.1.3.25 | Impa2 or Impa1 or Bpnt2 | -
HMR_8806 | 1D-myo-inositol-1,4-bisphosphate + H2O => inositol-1-phosphate + Pi | cytosol | - | - | -
HMR_6563 | ATP + D-myo-inositol-1,4,5-trisphosphate => 1D-myo-inositol-1,3,4,5-tetrakisphosphate + ADP + H+ | cytosol | 2.7.1.127 | Itpkc or Itpka or Itpkb | -
HMR_6564 | 1D-myo-inositol-1,3,4,5-tetrakisphosphate + H2O => D-myo-inositol-1,4,5-trisphosphate + Pi | cytosol | 3.1.3.62 | Minpp1 | -
HMR_6573 | ATP + D-myo-inositol-1,4,5-trisphosphate => 1D-myo-inositol-1,4,5,6-tetrakisphosphate + ADP + H+ | cytosol | 2.7.1.151 | Ipmk | -
HMR_6574 | 1D-myo-inositol-1,4,5,6-tetrakisphosphate + ATP => 1D-myo-inositol-1,3,4,5,6-pentakisphosphate + ADP + H+ | cytosol | 2.7.1.151 | Ipmk | -
HMR_6575 | 1D-myo-inositol-1,3,4,5,6-pentakisphosphate + ADP + H+ <=> 1D-myo-inositol-3,4,5,6-tetrakisphosphate + ATP | cytosol | 2.7.1.134 | Itpk1 | -
HMR_6576 | 1D-myo-inositol-1,3,4,5,6-pentakisphosphate + ATP => ADP + H+ + myo-inositol-hexakisphosphate | cytosol | 2.7.1.158 | Ippk | -
HMR_7652 | ATP + myo-inositol-hexakisphosphate => 5-pp-inspP5 + ADP | cytosol | 2.7.4.21 | Ip6k3 or Ip6k1 or Ip6k2 or Ppip5k1 or Ppip5k2 | -
HMR_7655 | 5-pp-inspP5 + H2O => H+ + myo-inositol-hexakisphosphate + Pi | cytosol | 3.6.1.52 | Nudt4 or Nudt3 or Nudt10 or Nudt11 | -
HMR_7656 | 5-pp-inspP5 + ATP => 1D-myo-inositol-bisdiphosphate-tetrakisphosphate + ADP | cytosol | 2.7.4.24 | Ppip5k1 or Ppip5k2 | -
HMR_8835 | 1D-myo-inositol-bisdiphosphate-tetrakisphosphate + 2 H2O => 1D-myo-inositol-1,3,4,5,6-pentakisphosphate + H+ + Pi + PPi | cytosol | 2.7.4.21 | Ip6k3 or Ip6k1 or Ip6k2 or Ppip5k1 or Ppip5k2 | -
HMR_10067 | 1D-myo-inositol-1,3,4,5,6-pentakisphosphate + H2O => 1D-myo-inositol-1,4,5,6-tetrakisphosphate + Pi | cytosol | - | Ipmk | -
HMR_10068 | 1D-myo-inositol-1,4,5,6-tetrakisphosphate + H2O => D-myo-inositol-1,4,5-trisphosphate + Pi | cytosol | - | - | -
HMR_6565 | 1D-myo-inositol-1,3,4,5-tetrakisphosphate + H2O => 1D-myo-inositol-1,3,4-trisphosphate + Pi | cytosol | 3.1.3.56, 3.1.3.86 | Inpp5k or Inpp5a or Inpp5d or Inpp5j | -
HMR_6566 | 1D-myo-inositol-1,3,4-trisphosphate + ATP => 1D-myo-inositol-1,3,4,5-tetrakisphosphate + ADP + H+ | cytosol | 2.7.1.159 | Itpk1 | -
HMR_6567 | 1D-myo-inositol-1,3,4-trisphosphate + ATP => 1D-myo-inositol-1,3,4,6-tetrakisphosphate + ADP + H+ | cytosol | 2.7.1.159 | Itpk1 | -
HMR_6568 | 1D-myo-inositol-1,3,4,6-tetrakisphosphate + ATP => 1D-myo-inositol-1,3,4,5,6-pentakisphosphate + ADP + H+ | cytosol | 2.7.1.140 | Ipmk | -
HMR_6569 | 1D-myo-inositol-1,3,4-trisphosphate + H2O => 1D-myo-inositol-3,4-bisphosphate + Pi | cytosol | 3.1.3.57 | Inpp1 | -
HMR_6570 | 1D-myo-inositol-3,4-bisphosphate + H2O => 1D-myo-inositol-3-phosphate + Pi | cytosol | 3.1.3.66 | Inpp4a or Inpp4b | -
HMR_8801 | 1D-myo-inositol-1,3,4-trisphosphate + H2O => inositol-1,3-bisphosphate + Pi | cytosol | - | - | -
HMR_8802 | H2O + inositol-1,3-bisphosphate => inositol-1-phosphate + Pi | cytosol | - | Mtm1 | -
HMR_8822 | 1-phosphatidyl-1D-myo-inositol-4-phosphate + H2O => 1,2-diacylglycerol-LD-PI pool + 1D-myo-inositol-1,4-bisphosphate + H+ | cytosol | 3.1.4.11 | Plcd1 or Plcg1 or Plcd3 or Plcb3 or Plce1 or Plcd4 or Plch2 or Plcz1 or Plcg2 or Plch1 or Plcl1 or Plcl2 or Plcb4 or Plcb2 or Plcb1 or Plcxd2 | -
HMR_8815 | 1-phosphatidyl-1D-myo-inositol-3-phosphate + ATP => ADP + H+ + phosphatidylinositol-3,5-bisphosphate | cytosol | 2.7.1.68 | Pip5k1b or Pip5k1a or Pip5k1c or Pip5kl1 | -
1-Phosphatidylinositol-4-Phosphate 5-Kinase | ATP + PI pool => 1-phosphatidyl-1D-myo-inositol-5-phosphate + ADP + H+ | Golgi apparatus | 2.7.1.68 | Pip5k1b or Pip5k1a or Pip5k1c or Pip5kl1 | 9211928, 10231032, 11493657, 10358929
Phosphatidylinositol-3, 4, 5-Trisphosphate 3-Phosphatase | 1-phosphatidyl-1D-myo-inositol-5-phosphate + H2O => PI pool + Pi | Golgi apparatus | 3.1.3.67 | Pten or Tpte | 7556092, 9367831
HMR_6588 | 1-phosphatidyl-1D-myo-inositol-5-phosphate + ATP => 1-phosphatidyl-myo-inositol-3,5-bisphosphate + ADP + H+ | Golgi apparatus | 2.7.1.137 | Pik3c3 | 9211928, 9043658, 11493657, 10358929
HMR_6581 | ATP + PI pool => 1-phosphatidyl-1D-myo-inositol-5-phosphate + ADP + H+ | endoplasmic reticulum | 2.7.1.68 | Pip5k1b or Pip5k1a or Pip5k1c or Pip5kl1 | 9211928, 10231032, 11493657, 10358929
HMR_6585 | 1-phosphatidyl-1D-myo-inositol-5-phosphate + H2O => PI pool + Pi | endoplasmic reticulum | 3.1.3.67 | Pten or Tpte | 7556092, 9367831
HMR_8827 | ATP + PI pool => 1-phosphatidyl-1D-myo-inositol-3-phosphate + ADP + H+ | endoplasmic reticulum | 2.7.1.154 | (Pik3c2b and Pik3c2a) or Pik3c2g | -
HMR_6589 | 1-phosphatidyl-1D-myo-inositol-5-phosphate + ATP => 1-phosphatidyl-myo-inositol-3,5-bisphosphate + ADP + H+ | endoplasmic reticulum | 2.7.1.137 | Pik3c3 | 9211928, 9043658, 11493657, 10358929
HMR_8825 | 1-phosphatidyl-1D-myo-inositol-5-phosphate + ATP => ADP + H+ + phosphatidylinositol-3,5-bisphosphate | endoplasmic reticulum | 2.7.1.154 | (Pik3c2b and Pik3c2a) or Pik3c2g | -
HMR_8799 | 1D-myo-inositol-1,3,4,5-tetrakisphosphate + ATP => 1D-myo-inositol-1,3,4,5,6-pentakisphosphate + ADP + H+ | nucleus | 2.7.1.151 | Ipmk | -
HMR_8803 | 1D-myo-inositol-1,4,5,6-tetrakisphosphate + ATP => 1D-myo-inositol-1,3,4,5,6-pentakisphosphate + ADP + H+ | nucleus | 2.7.1.151 | Ipmk | -
HMR_8804 | ATP + D-myo-inositol-1,4,5-trisphosphate => 1D-myo-inositol-1,4,5,6-tetrakisphosphate + ADP + H+ | nucleus | 2.7.1.151 | Ipmk | -
HMR_8805 | ATP + D-myo-inositol-1,4,5-trisphosphate => 1D-myo-inositol-1,3,4,5-tetrakisphosphate + ADP + H+ | nucleus | 2.7.1.151 | Ipmk | -
HMR_8807 | H2O + phosphatidylinositol-3,4,5-trisphosphate => phosphatidylinositol-4,5-bisphosphate + Pi | nucleus | 3.1.3.67 | Pten | -
HMR_8816 | ATP + phosphatidylinositol-4,5-bisphosphate => ADP + H+ + phosphatidylinositol-3,4,5-trisphosphate | nucleus | - | Pik3cg or Pik3ca or Pik3cb or Pik3cd | -
HMR_8808 | H2O + phosphatidylinositol-3,4,5-trisphosphate => 1-phosphatidyl-1D-myo-inositol-3,4-bisphosphate + Pi | nucleus | - | Inpp5d or Inppl1 | -
HMR_8809 | 1-phosphatidyl-1D-myo-inositol-3,4-bisphosphate + H2O => 1-phosphatidyl-1D-myo-inositol-4-phosphate + Pi | nucleus | - | Mtm1 | -
HMR_8819 | 1-phosphatidyl-1D-myo-inositol-4-phosphate + ATP => 1-phosphatidyl-1D-myo-inositol-3,4-bisphosphate + ADP + H+ | nucleus | - | (Pik3c2b and Pik3c2a) or Pik3c2g | -
HMR_8810 | 1-phosphatidyl-1D-myo-inositol-3,4-bisphosphate + H2O => 1-phosphatidyl-1D-myo-inositol-3-phosphate + Pi | nucleus | - | Inpp4a or Inpp4b | -
HMR_8812 | 1-phosphatidyl-1D-myo-inositol-3-phosphate + H2O => PI pool + Pi | nucleus | - | Mtm1 | -
HMR_8829 | ATP + PI pool => 1-phosphatidyl-1D-myo-inositol-3-phosphate + ADP + H+ | nucleus | - | Pik3c3 | -
HMR_8814 | 1-phosphatidyl-1D-myo-inositol-3-phosphate + ATP => 1-phosphatidyl-1D-myo-inositol-3,4-bisphosphate + ADP + H+ | nucleus | - | Pip5k1b or Pip5k1a or Pip5k1c or Pip5kl1 | -
HMR_8811 | 1-phosphatidyl-1D-myo-inositol-3,4-bisphosphate + ATP => ADP + H+ + phosphatidylinositol-3,4,5-trisphosphate | nucleus | - | Pip5k1b or Pip5k1a or Pip5k1c or Pip5kl1 | -
HMR_8830 | ATP + PI pool => 1-phosphatidyl-1D-myo-inositol-4-phosphate + ADP + H+ | nucleus | - | Pi4k2a or Pi4k2b or Pi4kb or Pi4ka | -
HMR_8820 | 1-phosphatidyl-1D-myo-inositol-4-phosphate + H2O => PI pool + Pi | nucleus | - | - | -
HMR_8831 | ATP + PI pool => 1-phosphatidyl-1D-myo-inositol-5-phosphate + ADP + H+ | nucleus | - | Pip5k1b or Pip5k1a or Pip5k1c or Pip5kl1 | -
HMR_8826 | 1-phosphatidyl-1D-myo-inositol-5-phosphate + ATP => ADP + H+ + phosphatidylinositol-4,5-bisphosphate | nucleus | - | Pip4k2b or Pip4k2c or Pip4k2a | -
HMR_8817 | H2O + phosphatidylinositol-4,5-bisphosphate => 1-phosphatidyl-1D-myo-inositol-4-phosphate + Pi | nucleus | - | Ocrl or Synj1 or Synj2 or Inpp5e or Inpp5b | -
HMR_8821 | 1-phosphatidyl-1D-myo-inositol-4-phosphate + ATP => ADP + H+ + phosphatidylinositol-4,5-bisphosphate | nucleus | - | Pip5k1b or Pip5k1a or Pip5k1c or Pip5kl1 | -
HMR_8818 | H2O + phosphatidylinositol-4,5-bisphosphate => D-myo-inositol-1,4,5-trisphosphate + H+ + 1,2-diacylglycerol-LD-PI pool | nucleus | 3.1.4.11 | Plcd1 or Plcg1 or Plcd3 or Plcb3 or Plce1 or Plcd4 or Plcz1 or Plcg2 or Plcb4 or Plcb2 or Plcb1 | -
HMR_8823 | 1-phosphatidyl-1D-myo-inositol-4-phosphate + H2O => 1D-myo-inositol-1,4-bisphosphate + H+ + 1,2-diacylglycerol-LD-PI pool | nucleus | 3.1.4.11 | Plcb1 | -
HMR_8833 | H2O + PI pool => H+ + inositol-1-phosphate + 1,2-diacylglycerol-LD-PI pool | nucleus | 3.1.4.11 | Plcb1 | -

Genes: Plcd1, Plcg1, Plcd3, Plcb3, Plce1, Plcd4, Plch2, Plcz1, Plcg2, Plch1, Plcl1, Plcl2, Plcb4, Plcb2, Plcb1, Plcxd2, Isyna1, Miox, Impa2, Impa1, Bpnt2, Pik3c3, Mtm1, Mtmr12, Pikfyve, Mtmr1, Nt5c, Sgpp1, Mtmr6, Sacm1l, Pmpca, Dusp11, Mtmr14, Asb12, Mtmr2, Nt5m, Inppl1, Sgpp2, Plppr5, Ctdspl2, Ptprq, Phpt1, Tns2, Ptpdc1, Fig4, Mtmr7, Plpp6, Inpp5f, Plpp7, ENSMUSG00000054027, ENSMUSG00000112743, Pi4k2a, Pi4k2b, Pi4kb, Pi4ka, Pik3c2b, Pik3c2a, Pik3r5, Pik3c2g, Inpp4a, Inpp4b, Pten, Tpte, Pip5k1b, Pip5k1a, Pip5k1c, Pip5kl1, Ocrl, Synj1, Synj2, Inpp5e, Inpp5b, Pip4p2, Pip4p1, Pip4k2b, Pip4k2c, Pip4k2a, Pik3ca, Pik3r1, Pik3cg, ENSMUSG00000028698, Pik3r2, Pik3cb, Pik3cd, Pik3r6, Hcst, ENSMUSG00000111410, Inpp5k, Inpp5a, Inpp5j, Inpp1, Itpkc, Itpka, Itpkb, Minpp1, Inpp5d, Itpk1, Ipmk, Ippk, Ip6k3, Ip6k1, Ip6k2, Ppip5k1, Ppip5k2, Nudt4, Nudt3, Nudt10, Nudt11

Subsystem: Inositol phosphate metabolism